Organism: Bacillus coahuilensis p1.1.43. Proteins placed by automatic annotation (unreviewed entries).

Sub-pathway: menaquinol from 1,4-dihydroxy-2-naphthoate
Step 1 of 2: 1,4-dihydroxy-2-naphthoate polyprenyltransferase (EC 2.5.1.74). Genes: menA (Q75_12135, A0A147K6E0)
  an all-trans-polyprenyl diphosphate + 1,4-dihydroxy-2-naphthoate + H(+) = a 2-demethylmenaquinol + CO2 + diphosphate [RHEA:26478]
Step 2 of 2: demethylmenaquinone methyltransferase (EC 2.1.1.163). Genes: menG (Q75_08645, A0A147K8U9)
  a 2-demethylmenaquinol + S-adenosyl-L-methionine = a menaquinol + S-adenosyl-L-homocysteine + H(+) [RHEA:42640]

Not placed at a step:
Member: o-succinylbenzoate--CoA ligase (EC 6.2.1.26). Genes: menE (Q75_12110, A0A147K6E8)
  2-succinylbenzoate + ATP + CoA = 2-succinylbenzoyl-CoA + AMP + diphosphate [RHEA:17009]
Member: 2-succinyl-5-enolpyruvyl-6-hydroxy-3-cyclohexene-1-carboxylic-acid synthase (EC 2.2.1.9). Genes: menD (Q75_12125, A0A147K6C6)
  isochorismate + 2-oxoglutarate + H(+) = 5-enolpyruvoyl-6-hydroxy-2-succinyl-cyclohex-3-ene-1-carboxylate + CO2 [RHEA:25593]
Member: 2-succinyl-6-hydroxy-2,4-cyclohexadiene-1-carboxylate synthase (EC 4.2.99.20). Genes: menH (Q75_12120, A0A147K6D4)
  5-enolpyruvoyl-6-hydroxy-2-succinyl-cyclohex-3-ene-1-carboxylate = (1R,6R)-6-hydroxy-2-succinyl-cyclohexa-2,4-diene-1-carboxylate + pyruvate [RHEA:25597]
Member: 1,4-dihydroxy-2-naphthoyl-CoA synthase (EC 4.1.3.36). Genes: menB (Q75_12115, A0A147K6E5)
  2-succinylbenzoyl-CoA + H(+) = 1,4-dihydroxy-2-naphthoyl-CoA + H2O [RHEA:26562]
Other members. Genes: Q75_12105 (A0A147K6E9)

Pathway: menaquinone biosynthesis (quinol/quinone metabolism) in Bacillus coahuilensis p1.1.43.
